Lipoprotein biosynthesis (N-acyl transfer) in Zhongshania antarctica

Class: Protein modification. Proteins placed by automatic annotation (unreviewed entries).

Member: apolipoprotein N-acyltransferase (EC 2.3.1.269). Genes: lnt (HNQ57_002467, A0A840R6N2)
  N-terminal S-1,2-diacyl-sn-glyceryl-L-cysteinyl-[lipoprotein] + a glycerophospholipid = N-acyl-S-1,2-diacyl-sn-glyceryl-L-cysteinyl-[lipoprotein] + a 2-acyl-sn-glycero-3-phospholipid + H(+) [RHEA:48228]
